L-ascorbate biosynthesis in Bacillus cytotoxicus NVH 391-98

Class: Cofactor biosynthesis. Proteins placed by automatic annotation (unreviewed entries).

Other members. Genes: Bcer98_0570 (A7GLB1)
